Cell cycle organisation > mitosis and meiosis > metaphase to anaphase transition
Lonicera japonica, MapMan bin assignment (PLAZA 5.0)

Identifier: 13.3.3
Parent bin: Cell cycle organisation > mitosis and meiosis
Child terms with annotated genes: Cell cycle organisation > mitosis and meiosis > metaphase to anaphase transition > Anaphase-Promoting Complex/Cyclosome (APC/C)-dependent ubiquitination (16)

Cell cycle organisation > mitosis and meiosis > metaphase to anaphase transition > Anaphase-Promoting Complex/Cyclosome (APC/C)-dependent ubiquitination (16):
Lj8C65G6, Lj8A148G34, Lj6C671G13, Lj3A1035G45, Lj2A281G21, Lj9A454G67, Lj2A454T58, Lj2A1031T30, Lj3A890T55, Lj1C1172G8, Lj8A328T10, Lj1A591G26, Lj1C317G1, Lj1A939T58, Lj2A202G53, Lju124A33T34
